EMBL GEMs Kitasatospora cheerisanensis KCTC 2395: Alternate Carbon Metabolism
Organism: Kitasatospora cheerisanensis KCTC 2395
87 reactions and 84 genes.
The model file names no subsystems; reactions are grouped by the subsystem or pathway that their identifiers have in BiGG, VMH, KEGG or MetaCyc, so a group may be only a fragment of its pathway.

- H2O + 2-Hydroxyhepta-2-4-dienedioate => 2,4-Dihydroxyhept-2-enedioate in the cytosol. 2hh24dd hydratase, encoded by WP_084224164.1.
- 2,4-Dihydroxyhept-2-enedioate => Pyruvate + Succinic semialdehyde in the cytosol. 2,4-dihydroxyhept-2-ene-1,7-dioic acid aldolase (EC 4.1.2.52), no gene assigned.
- Methylisocitrate <=> Pyruvate + Succinate in the cytosol. Methylisocitrate lyase (EC 4.1.3.30), encoded by WP_084223996.1.
- 3-(3-hydroxy-phenyl)propionate + H+ + NADH + O2 => 3-(2,3-Dihydroxyphenyl)propanoate + H2O + NAD+ in the cytosol. 3-(3-hydroxy-phenyl)propionate hydroxylase (EC 1.14.13.127), encoded by WP_035858792.1.
- 3-(2,3-Dihydroxyphenyl)propanoate + O2 => H+ + 2-Hydroxy-6-oxonona-2,4-diene-1,9-dioate in the cytosol. 2,3-dihydroxypheylpropionate 1,2-dioxygenase (EC 1.13.11.16), no gene assigned.
- H2O + 2-Hydroxy-6-oxonona-2,4-diene-1,9-dioate => H+ + 2-Oxopent-4-enoate + Succinate in the cytosol. 2-hydroxy-6-ketonona-2,4-dienedioic acid hydrolase (EC 3.7.1.14), encoded by WP_035867797.1 or WP_035874606.1.
- H2O + 2-Oxopent-4-enoate => 4-Hydroxy-2-oxopentanoate in the cytosol. 2-oxopent-4-enoate hydratase (EC 4.2.1.80), no gene assigned.
- 4-Hydroxy-2-oxopentanoate => Acetaldehyde + Pyruvate in the cytosol. 4-hydroxy-2-oxopentanoate aldolase (EC 4.1.3.39), no gene assigned.
- Acetaldehyde + H2O + NAD+ => Acetate + 2 H+ + NADH in the cytosol. Aldehyde dehydrogenase (acetaldehyde, NAD) (EC 1.2.1.5), encoded by WP_035862271.1 or WP_035868852.1 or WP_035871382.1 or WP_035872119.1 or (WP_035862271.1 and WP_035872119.1).
- Arbutin 6-phosphate + H2O => D-Glucose 6-phosphate + Hydroquinone in the cytosol. Arbutin 6-phosphate glucohydrolase (EC 3.2.1.86), encoded by WP_035862935.1 or WP_035873682.1.
- D-Glucose 1-phosphate <=> D-Glucose 6-phosphate in the cytosol. Phosphoglucomutase (EC 5.4.2.5), encoded by WP_035867812.1 or WP_035870593.1 or WP_051653670.1.
- D-Glucose 6-phosphate + UDPglucose => H+ + Alpha,alpha'-Trehalose 6-phosphate + UDP in the cytosol. Alpha,alpha-trehalose-phosphate synthase (UDP-forming) (EC 2.4.1.15), no gene assigned.
- H2O + Alpha,alpha'-Trehalose 6-phosphate => D-Glucose 6-phosphate + D-Glucose in the cytosol. Trehalose-6-phosphate hydrolase (EC 3.2.1.93), encoded by WP_035873498.1.
- D-Glucose <=> D-Fructose in the cytosol. Xylose isomerase (EC 5.3.1.5), encoded by WP_035859388.1.
- ATP + D-Fructose => ADP + D-Fructose 6-phosphate + H+ in the cytosol. Hexokinase (D-fructose:ATP) (EC 2.7.1.4), encoded by WP_035869534.1 or WP_035869881.1 or WP_084223166.1.
- D-Mannose 6-phosphate <=> D-Fructose 6-phosphate in the cytosol. Mannose-6-phosphate isomerase (EC 5.3.1.8), encoded by WP_035860435.1 or WP_035864386.1.
- N-acetylmuramate 6-phosphate + H2O => N-Acetyl-D-glucosamine 6-phosphate + D-Lactate in the cytosol. N-acetylmuramate 6-phosphate hydrolase (EC 4.2.1.126), encoded by WP_035868670.1.
- N-Acetyl-D-glucosamine 6-phosphate + H2O => Acetate + D-Glucosamine 6-phosphate in the cytosol. N-acetylglucosamine-6-phosphate deacetylase (EC 3.5.1.25), encoded by WP_035864957.1 or WP_035867578.1.
- N-Acetyl-D-mannosamine 6-phosphate <=> N-Acetyl-D-glucosamine 6-phosphate in the cytosol. N-acetylmannosamine 6-phosphate epimerase (EC 5.1.3.9), no gene assigned.
- D-Glyceraldehyde + H+ + NADH <=> Glycerol + NAD+ in the cytosol. Alcohol dehydrogenase (glycerol) (EC 1.1.1.72), encoded by WP_035862145.1.
- ATP + Glycerol => ADP + Glycerol 3-phosphate + H+ in the cytosol. Glycerol kinase (EC 2.7.1.30), encoded by WP_035860484.1.
- H2O + NAD+ + Phenylacetaldehyde <=> 2 H+ + NADH + Phenylacetic acid in the cytosol. Aldehyde dehydrogenase (phenylacetaldehyde, NAD) (EC 1.2.1.5), encoded by WP_084223101.1.
- ATP + CoA + Phenylacetic acid => AMP + Phenylacetyl-CoA + Diphosphate in the cytosol. Phenylacetate-CoA ligase (EC 6.2.1.30), encoded by WP_035867763.1 or WP_035869451.1.
- H+ + NADPH + O2 + Phenylacetyl-CoA => H2O + NADP+ + Ring 1,2-epoxyphenylacetyl-CoA in the cytosol. Ring 1,2-phenylacetyl-CoA epoxidase (NADPH), no gene assigned.
- Ring 1,2-epoxyphenylacetyl-CoA <=> 2-oxepin-2(3H)-ylideneacetyl-CoA in the cytosol. Ring 1,2-epoxyphenylacetyl-CoA isomerase (oxepin-CoA forming), encoded by WP_035865660.1.
- 2-oxepin-2(3H)-ylideneacetyl-CoA + 2 H2O + NADP+ => 3-oxo-5,6-dehydrosuberyl-CoA + 2 H+ + NADPH in the cytosol. Oxepin-CoA hydrolase/ 3-oxo-5,6-dehydrosuberyl-CoA semialdehyde dehydrogenase (NADP+), no gene assigned.
- 3-oxo-5,6-dehydrosuberyl-CoA + CoA => 2,3-dehydroadipyl-CoA + Acetyl-CoA in the cytosol. 3-oxo-5,6-dehydrosuberyl-CoA thiolase (EC 2.3.1.223), encoded by WP_035865660.1 and WP_035868492.1.
- 2,3-dehydroadipyl-CoA + H2O <=> (3S)-3-Hydroxyadipyl-CoA in the cytosol. 2,3-dehydroadipyl-CoA hydratase (EC 4.2.1.17), encoded by WP_035865183.1 or WP_035866965.1 or WP_035868265.1.
- (3S)-3-Hydroxyadipyl-CoA + NAD+ <=> H+ + NADH + 3-Oxoadipyl-CoA in the cytosol. 3-hydroxyadipyl-CoA dehydrogenase (NAD+) (EC 1.1.1.35), encoded by WP_035858458.1.
- Butanal + H2O + NAD+ => Butyrate (n-C4:0) + 2 H+ + NADH in the cytosol. Aldehyde dehydrogenase (butanal, NAD), encoded by WP_035871382.1 or WP_035872119.1.
- Allantoate + 2 H+ + 2 H2O => CO2 + 2 Ammonium + (-)-Ureidoglycolate in the cytosol. Allantoate amidohydrolase (EC 3.5.3.9), encoded by WP_035872068.1.
- N-Acetyl-D-mannosamine + ATP => N-Acetyl-D-mannosamine 6-phosphate + ADP + H+ in the cytosol. N-acetyl-D-mannosamine kinase (EC 2.7.1.60), no gene assigned.
- L-Arabinose <=> L-Ribulose in the cytosol. L-arabinose isomerase (EC 5.3.1.4), encoded by WP_035858798.1.
- ATP + L-Ribulose => ADP + H+ + L-Ribulose 5-phosphate in the cytosol. L-ribulokinase (L-ribulose) (EC 2.7.1.16), encoded by WP_035858803.1.
- L-Ribulose 5-phosphate <=> D-Xylulose 5-phosphate in the cytosol. L-ribulose-phosphate 4-epimerase (EC 5.1.3.4), encoded by WP_035858800.1.
- L-Arginine + H2O => L-Citrulline + Ammonium in the cytosol. Arginine deiminase (EC 3.5.3.6), encoded by WP_084224176.1.
- H2O + 6pgg c => D-Glucose 6-phosphate + D-Glucose in the cytosol. 6-phospho-beta-glucosidase, encoded by WP_035862935.1 or WP_035873682.1.
- H2O + Cyclic diguanosine monophosphate => H+ + 5-Phosphoguanylyl(3->5)guanosine in the cytosol. 3,5-cyclic-nucleotide phosphodiesterase, encoded by WP_035859710.1 or WP_035864006.1 or WP_035865814.1 or WP_035870874.1 or WP_084223898.1.
- Cytidine + H2O => Cytosine + D-Ribose in the cytosol. Cytidine hydrolase (EC 3.2.2.8), encoded by WP_035875240.1.
- ATP + D-Ribose => ADP + H+ + Alpha-D-Ribose 5-phosphate in the cytosol. Ribokinase (EC 2.7.1.15), encoded by WP_051654058.1.
- D-tartrate => H2O + Oxaloacetate in the cytosol. D(-)-tartrate dehydratase (EC 4.2.1.81), encoded by WP_035865507.1.
- H2O + Oxaloacetate + Propanoyl-CoA => 2-Methylcitrate + CoA + H+ in the cytosol. 2-methylcitrate synthase (EC 2.3.3.5), no gene assigned.
- 2-Methylcitrate => Cis-2-Methylaconitate + H2O in the cytosol. 2-methylcitrate dehydratase (EC 4.2.1.79), no gene assigned.
- Cis-2-Methylaconitate + H2O <=> Methylisocitrate in the cytosol. 2-methylisocitrate dehydratase (EC 4.2.1.99), encoded by WP_035862800.1.
- Formyl-CoA + Oxalate <=> Formate + Oxalyl-CoA in the cytosol. Formyl-CoA Transferase (EC 2.8.3.16), encoded by WP_051652849.1.
- Glycerol 2-phosphate + H2O => Glycerol + Phosphate in the cytosol. Glycerol-2-phosphate phosphatase (EC 3.1.3.19), encoded by WP_035873649.1.
- H2O + Melibiose => D-Galactose + D-Glucose in the cytosol. A-galactosidase (melibiose) (EC 3.2.1.22), encoded by WP_035868876.1 or WP_084224049.1.
- ATP + D-Galactose <=> ADP + Alpha-D-Galactose 1-phosphate + H+ in the cytosol. Galactokinase (EC 2.7.1.6), encoded by WP_035867820.1.
- ATP + D-Gluconate => 6-Phospho-D-gluconate + ADP + H+ in the cytosol. Gluconokinase (EC 2.7.1.12), encoded by WP_051652853.1.
- H+ + Hydroxypyruvate + NADH => (R)-Glycerate + NAD+ in the cytosol. Hydroxypyruvate reductase (NADH) (EC 1.1.1.81), encoded by WP_035859085.1.
- 2-Hydroxy-3-oxopropanoate + H+ + NADH <=> (R)-Glycerate + NAD+ in the cytosol. Tartronate semialdehyde reductase (EC 1.1.1.60), encoded by WP_035868214.1.
- H2O + Lactose => D-Galactose + D-Glucose in the periplasm. B-galactosidase (EC 3.2.1.23), encoded by WP_035870648.1.
- H2O + L-Lactaldehyde + NAD+ => 2 H+ + L-Lactate + NADH in the cytosol. Lactaldehyde dehydrogenase (EC 1.2.1.22), encoded by WP_035862145.1 or WP_035871382.1 or WP_035872119.1 or WP_051653037.1.
- H+ + L-Lactaldehyde + NADH <=> (S)-Propane-1,2-diol + NAD+ in the cytosol. Lacaldehyde reductase (S-propane-1,2-diol forming) (EC 1.1.1.77), encoded by WP_035862271.1.
- Succinyl-CoA => (S)-Methylmalonyl-CoA in the cytosol. Methylmalonyl-CoA mutase, encoded by WP_084223936.1.
- (R)-Methylmalonyl-CoA <=> (S)-Methylmalonyl-CoA in the cytosol. Methylmalonyl-CoA epimerase (EC 5.1.99.1), encoded by WP_035866220.1 or WP_051652849.1.
- Succinyl-CoA => (R)-Methylmalonyl-CoA in the cytosol. Methylmalonyl-CoA mutase (EC 5.4.99.2), encoded by WP_084223936.1 or (WP_035863362.1 and WP_035872198.1).
- Trehalose <=> Maltose in the cytosol. Maltose trehalose isomerase (EC 5.4.99.16), encoded by WP_035866303.1 or WP_035866306.1.
- Maltose + Maltotriose => D-Glucose + Maltotetraose in the cytosol. Amylomaltase (maltotriose) (EC 2.4.1.25), encoded by WP_084223923.1.
- Maltose + Maltotetraose => D-Glucose + Maltopentaose in the cytosol. Amylomaltase (maltotetraose) (EC 2.4.1.25), encoded by WP_084223923.1.
- Maltose + Maltopentaose => D-Glucose + Maltohexaose in the cytosol. Amylomaltase (maltopentaose) (EC 2.4.1.25), encoded by WP_084223923.1.
- Maltose + Maltohexaose => D-Glucose + Maltoheptaose in the cytosol. Amylomaltase (maltohexaose) (EC 2.4.1.25), encoded by WP_084223923.1.
- H2O + Maltoheptaose => D-Glucose + Maltohexaose in the cytosol. Maltodextrin glucosidase (maltoheptaose) (EC 3.2.1.20), encoded by WP_084224049.1.
- H2O + Maltohexaose => D-Glucose + Maltopentaose in the cytosol. Maltodextrin glucosidase (maltohexaose) (EC 3.2.1.20), encoded by WP_084224049.1.
- H2O + Maltopentaose => D-Glucose + Maltotetraose in the cytosol. Maltodextrin glucosidase (maltopentaose) (EC 3.2.1.74), encoded by WP_084224049.1.
- H2O + Maltotetraose => D-Glucose + Maltotriose in the cytosol. Maltodextrin glucosidase (maltotetraose), encoded by WP_084224049.1.
- H2O + Maltotriose => D-Glucose + Maltose in the cytosol. Maltodextrin glucosidase (maltotriose) (EC 3.2.1.20), encoded by WP_084224049.1.
- 2-Oxobutanoate + CoA => Formate + Propanoyl-CoA in the cytosol. 2-Oxobutanoate formate lyase (EC 2.3.1.54), encoded by WP_035862979.1 or (WP_035862979.1 and WP_035862981.1).
- Phosphate + Propanoyl-CoA => CoA + Propanoyl phosphate in the cytosol. Phosphate acetyltransferase (EC 2.3.1.8), no gene assigned.
- ADP + Propanoyl phosphate <=> ATP + Propionate (n-C3:0) in the cytosol. Propionate kinase (EC 2.7.2.15), encoded by WP_035866295.1.
- ATP + CoA + Propionate (n-C3:0) => ADP + Phosphate + Propanoyl-CoA in the cytosol. Acetate-CoA ligase (ADP-forming) (EC 6.2.1.13), encoded by WP_035858455.1 or WP_035860442.1.
- 2-Phosphoglycolate + H2O => Glycolate + Phosphate in the cytosol. Phosphoglycolate phosphatase (EC 3.1.3.18), encoded by WP_035858712.1 or WP_035863715.1 or WP_035870039.1.
- Glycolate + Ubiquinone-8 => Glyoxylate + Ubiquinol-8 in the cytosol. Glycolate oxidase, encoded by WP_035864211.1.
- Glycolate + Menaquinone 8 => Glyoxylate + Menaquinol 8 in the cytosol. Glycolate oxidase, encoded by WP_035864211.1.
- 2-Demethylmenaquinone 8 + Glycolate => 2-Demethylmenaquinol 8 + Glyoxylate in the cytosol. Glycolate oxidase, encoded by WP_035864211.1.
- D-Mannose 1-phosphate <=> D-Mannose 6-phosphate in the cytosol. Phosphomannomutase (EC 5.4.2.8), encoded by WP_035860435.1 or WP_035863231.1 or WP_035863307.1 or WP_035863493.1.
- H2O + D-Mannose 6-phosphate => D-Mannose + Phosphate in the cytosol. Mannose 6-phosphate phosphatase, encoded by WP_035867276.1.
- ATP + D-Mannose => ADP + H+ + D-Mannose 6-phosphate in the cytosol. Hexokinase (D-mannose:ATP) (EC 2.7.1.7), encoded by WP_035869881.1.
- 2-Deoxy-D-ribose 1-phosphate <=> 2-Deoxy-D-ribose 5-phosphate in the cytosol. Phosphopentomutase 2 (deoxyribose) (EC 5.4.2.7), no gene assigned.
- 2-Deoxy-D-ribose 5-phosphate => Acetaldehyde + Glyceraldehyde 3-phosphate in the cytosol. Deoxyribose-phosphate aldolase (EC 4.1.2.4), encoded by WP_084223624.1.
- H2O + Sucrose => D-Fructose + D-Glucose in the cytosol. Sucrose hydrolyzing enzyme (EC 3.2.1.48), no gene assigned.
- 2-Oxoglutarate + O2 + Taurine => Aminoacetaldehyde + CO2 + H+ + Sulfite + Succinate in the cytosol. Taurine dioxygenase (EC 1.14.11.17), encoded by WP_035869555.1.
- UDPglucose <=> UDPgalactose in the cytosol. UDPglucose 4-epimerase (EC 5.1.3.2), encoded by WP_035863708.1 or WP_035865343.1 or WP_084223833.1.
- H2O + Uridine => D-Ribose + Uracil in the cytosol. Uridine hydrolase (EC 3.2.2.3), encoded by WP_035875240.1.
- (S)-3-Methyl-2-oxopentanoate + CoA + Ferredoxin (oxidized form 4:2) <=> CO2 + H+ + 2-Methylbutanoyl-CoA + Ferredoxin (reduced form 4:2) in the cytosol. 3-methyl-2-oxopentanoate dehydrogenase (ferredoxin), no gene assigned.
- D-Xylose <=> D-Xylulose in the cytosol. Xylose isomerase (EC 5.3.1.5), encoded by WP_035859388.1.
- ATP + D-Xylulose => ADP + H+ + D-Xylulose 5-phosphate in the cytosol. Xylulokinase (EC 2.7.1.17), no gene assigned.